Organism: Sphingobium vermicomposti. Proteins placed by automatic annotation (unreviewed entries).

Sub-pathway: L-isoleucine from 2-oxobutanoate
Step 1 of 4: acetolactate synthase (EC 2.2.1.6). Genes: FHS54_001433 (A0A846M2S1), FHS54_001431 (A0A846MF49)
  2 pyruvate + H(+) = (2S)-2-acetolactate + CO2 [RHEA:25249]
Step 2 of 4: ketol-acid reductoisomerase (NADP(+)) (EC 1.1.1.86); ketol-acid reductoisomerase [NAD(P)(+)] (EC 1.1.1.383). Genes: ilvC (FHS54_001430, A0A846M8P7)
  (2R)-2,3-dihydroxy-3-methylbutanoate + NADP(+) = (2S)-2-acetolactate + NADPH + H(+) [RHEA:22068]
  (2R,3R)-2,3-dihydroxy-3-methylpentanoate + NADP(+) = (S)-2-ethyl-2-hydroxy-3-oxobutanoate + NADPH + H(+) [RHEA:13493]
Step 3 of 4: dihydroxy-acid dehydratase (EC 4.2.1.9). Genes: ilvD (FHS54_001623, A0A846M385)
  (2R,3R)-2,3-dihydroxy-3-methylpentanoate = (S)-3-methyl-2-oxopentanoate + H2O [RHEA:27694]
  (2R)-2,3-dihydroxy-3-methylbutanoate = 3-methyl-2-oxobutanoate + H2O [RHEA:24809]
Step 4 of 4: branched-chain-amino-acid transaminase (EC 2.6.1.42). Genes: FHS54_000777 (A0A846M3Z7)
  L-valine + 2-oxoglutarate = 3-methyl-2-oxobutanoate + L-glutamate [RHEA:24813]
  L-leucine + 2-oxoglutarate = 4-methyl-2-oxopentanoate + L-glutamate [RHEA:18321]
  L-isoleucine + 2-oxoglutarate = (S)-3-methyl-2-oxopentanoate + L-glutamate [RHEA:24801]

Pathway: L-isoleucine biosynthesis (amino-acid biosynthesis) in Sphingobium vermicomposti.
